One subsystem of EMBL GEMs Nitratireductor aquibiodomus NL21 JCM 21793, a genome-scale metabolic model of Nitratireductor aquibiodomus NL21 JCM 21793: 17 reactions and 16 genes.
The model file names no subsystems; reactions are grouped by the subsystem or pathway that their identifiers have in BiGG, VMH, KEGG or MetaCyc, so a group may be only a fragment of its pathway.

1. 3-hydroxyisobutyryl-CoA hydrolase, EC 3.1.2.4
   H2O + (S)-3-Hydroxyisobutyryl-CoA => CoA + H+ + 3-Hydroxy-2-methylpropanoate  (cytosol)
   Genes: WP_025029663.1

2. 3-hydroxyisobutyrate dehydrogenase, EC 1.1.1.35
   NAD+ + 3-Hydroxy-2-methylpropanoate => H+ + NADH + (S)-Methylmalonate semialdehyde  (cytosol)
   Genes: WP_025031530.1

3. Acetolactate synthase, EC 2.2.1.6
   H+ + 2 Pyruvate => (S)-2-Acetolactate + CO2  (cytosol)
   Genes: WP_025029119.1 or WP_025029634.1 or (WP_007007756.1 and WP_025029119.1)

4. Ketol-acid reductoisomerase (2,3-dihydroxy-3-methylbutanoate), EC 1.1.1.86
   (R)-2,3-Dihydroxy-3-methylbutanoate + NADP+ <=> (S)-2-Acetolactate + H+ + NADPH  (cytosol)
   Genes: WP_025030596.1

5. Acyl CoA dehydrogenase  isobutyryl CoA, EC 1.3.99.2
   O2 + 2 Isobutyryl-CoA => 2 H2O + 2 2-Methylprop-2-enoyl-CoA  (cytosol)
   Genes: WP_025031531.1

6. Dihydroxy-acid dehydratase (2,3-dihydroxy-3-methylbutanoate), EC 4.2.1.9
   (R)-2,3-Dihydroxy-3-methylbutanoate => 3-Methyl-2-oxobutanoate + H2O  (cytosol)
   Genes: WP_007008254.1 or WP_025029170.1 or WP_025029375.1

7. 2-isopropylmalate synthase, EC 2.3.3.13
   3-Methyl-2-oxobutanoate + Acetyl-CoA + H2O => 3-Carboxy-3-hydroxy-4-methylpentanoate + CoA + H+  (cytosol)
   Genes: WP_036539953.1 or WP_081784685.1

8. 2-isopropylmalate hydratase, EC 4.2.1.33
   2-Isopropylmaleate + H2O <=> 3-Carboxy-3-hydroxy-4-methylpentanoate  (cytosol)
   Genes: WP_025031373.1 or (WP_007010730.1 and WP_025031373.1)

9. Valine dehydrogenase, EC 1.4.1.23, 1.4.1.9
   H2O + NAD+ + L-Valine <=> 3-Methyl-2-oxobutanoate + H+ + NADH + Ammonium  (cytosol)
   Genes: WP_025031363.1

10. 3-isopropylmalate dehydrogenase, EC 1.1.1.85
   3-Carboxy-2-hydroxy-4-methylpentanoate + NAD+ => 3-Carboxy-4-methyl-2-oxopentanoate + H+ + NADH  (cytosol)

11. 2-Oxo-4-methyl-3-carboxypentanoate decarboxylation, EC 1.1.1.85
   3-Carboxy-4-methyl-2-oxopentanoate + H+ => 4-Methyl-2-oxopentanoate + CO2  (cytosol)
   Genes: none (spontaneous)

12. L leucine dehydrogenase, EC 1.4.1.9
   H2O + L-Leucine + NAD+ <=> 4-Methyl-2-oxopentanoate + H+ + NADH + Ammonium  (cytosol)
   Genes: WP_025031363.1

13. 3-isopropylmalate dehydratase, EC 4.2.1.33
   3-Carboxy-2-hydroxy-4-methylpentanoate <=> 2-Isopropylmaleate + H2O  (cytosol)
   Genes: WP_025031373.1 or (WP_007010730.1 and WP_025031373.1)

14. L-threonine deaminase, EC 4.3.1.19
   L-Threonine => 2-Oxobutanoate + Ammonium  (cytosol)
   Genes: WP_025029758.1

15. 2-aceto-2-hydroxybutanoate synthase, EC 2.2.1.6
   2-Oxobutanoate + H+ + Pyruvate => (S)-2-Aceto-2-hydroxybutanoate + CO2  (cytosol)
   Genes: WP_007007756.1 and WP_025029119.1

16. Ketol-acid reductoisomerase (2-Acetolactate), EC 1.1.1.86
   (S)-2-Aceto-2-hydroxybutanoate + H+ + NADPH <=> (R)-2,3-Dihydroxy-3-methylpentanoate + NADP+  (cytosol)
   Genes: WP_025030596.1

17. Dihydroxy-acid dehydratase (2,3-dihydroxy-3-methylpentanoate), EC 4.2.1.9
   (R)-2,3-Dihydroxy-3-methylpentanoate => (S)-3-Methyl-2-oxopentanoate + H2O  (cytosol)
   Genes: WP_025029170.1 or WP_025029375.1

Subsystem: Valine, leucine, and isoleucine metabolism